Organism: Kangiella sediminilitoris. Proteins placed by automatic annotation (unreviewed entries).

Sub-pathway: isocitrate from oxaloacetate
Step 1 of 2: citrate synthase (unknown stereospecificity) (EC 2.3.3.16); citrate (Si)-synthase (EC 2.3.3.1). Genes: KS2013_941 (A0A1B3BA37)
  oxaloacetate + acetyl-CoA + H2O = citrate + CoA + H(+) [RHEA:16845]
Step 1 of 2: citrate synthase (unknown stereospecificity) (EC 2.3.3.16); citrate (Si)-synthase (EC 2.3.3.1); 2-methylcitrate synthase (EC 2.3.3.5). Genes: KS2013_864 (A0A1B3BA23)
  oxaloacetate + acetyl-CoA + H2O = citrate + CoA + H(+) [RHEA:16845]
  propanoyl-CoA + oxaloacetate + H2O = (2S,3S)-2-methylcitrate + CoA + H(+) [RHEA:23780]
Step 2 of 2: aconitate hydratase (EC 4.2.1.3). Genes: KS2013_405 (A0A1B3B8K0)
  citrate = D-threo-isocitrate [RHEA:10336]
Step 2 of 2: aconitate hydratase (EC 4.2.1.3); 2-methylisocitrate dehydratase (EC 4.2.1.99). Genes: KS2013_1302 (A0A1B3BB86)
  citrate = D-threo-isocitrate [RHEA:10336]
  (2S,3R)-3-hydroxybutane-1,2,3-tricarboxylate = 2-methyl-cis-aconitate + H2O [RHEA:17941]

Sub-pathway: succinate from succinyl-CoA (ligase route)
Step 1 of 1: succinate--CoA ligase (ADP-forming) (EC 6.2.1.5); succinate--CoA ligase (GDP-forming) (EC 6.2.1.4). Genes: sucC (KS2013_948, A0A1B3BA30), sucD (KS2013_949, A0A1B3BA38)
  succinate + ATP + CoA = succinyl-CoA + ADP + phosphate [RHEA:17661]
  GTP + succinate + CoA = succinyl-CoA + GDP + phosphate [RHEA:22120]

Sub-pathway: fumarate from succinate (eukaryal route)
Step 1 of 1: succinate dehydrogenase (EC 1.3.5.1). Genes: KS2013_944 (A0A1B3BAA1)
  a quinone + succinate = fumarate + a quinol [RHEA:40523]

Not placed at a step:
Other members. Genes: KS2013_943 (A0A1B3BA57)

Pathway: tricarboxylic acid cycle (carbohydrate metabolism) in Kangiella sediminilitoris.
